Galactose metabolism in Usitatibacter rugosus

Class: Carbohydrate metabolism. Proteins placed by automatic annotation (unreviewed entries).

Member: UDP-glucose 4-epimerase (EC 5.1.3.2). Genes: galE (DSM104443_02808, A0A6M4GWV3)
  UDP-alpha-D-glucose = UDP-alpha-D-galactose [RHEA:22168]
